N(7)-methylguanine-tRNA biosynthesis in Varanus komodoensis

Class: tRNA modification. Proteins placed by automatic annotation (unreviewed entries).

Member: tRNA (guanine(46)-N(7))-methyltransferase (EC 2.1.1.33). Genes: METTL1 (A0A8D2LMH7)
  guanosine(46) in tRNA + S-adenosyl-L-methionine = N(7)-methylguanosine(46) in tRNA + S-adenosyl-L-homocysteine [RHEA:42708]
Other members. Genes: WDR4 (A0A8D2LEK2)
